Urea cycle in Neisseria subflava NJ9703
Subsystem of AGORA2 Neisseria subflava NJ9703, a genome-scale metabolic model of Neisseria subflava NJ9703, version 2.01. It holds 7 reactions and 8 genes.
Reactions are grouped by the subsystem they have in other AGORA2 strains.

1. N-acetylglutamate synthase (ACGS), EC 2.3.1.1
   Acetyl-CoA + L-glutamate => N-acetyl-L-glutamate(2-) + Coenzyme A + proton  (cytoplasm)
   Genes: 546268.4.1477_1.peg or 546268.4.752_19_1.peg or 546268.4.752_19_1.peg

2. Acetylornithine deacetylase, reversible (ACODAr), EC 3.5.1.14, 3.5.1.16
   N(2)-acetyl-L-ornithine + Water <=> Acetate + Ornithine  (cytoplasm)
   Genes: 546268.4.1542_8.peg or 546268.4.1543_8.peg

3. ornithine carbamoyltransferase (OCBT), EC 2.1.3.3
   Carbamoyl phosphate + Ornithine <=> L-citrulline + proton + hydrogenphosphate  (cytoplasm)
   Genes: 546268.4.837_21.peg

4. Ornithine Decarboxylase (ORNDC), EC 4.1.1.17
   proton + Ornithine => Carbon dioxide + Putrescine  (cytoplasm)
   Genes: g.2187.peg.582

5. Spermidine Synthase (SPMS), EC 2.5.1.16
   S-Adenosylmethioninamine + Putrescine => 5-Methylthioadenosine + proton + Spermidine  (cytoplasm)
   Genes: g.2187.peg.1633

6. N-acetyl-g-glutamyl-phosphate reductase (AGPR), EC 1.2.1.38
   2-acetamido-5-oxopentanoate + Nicotinamide adenine dinucleotide phosphate + hydrogenphosphate <=> N-acetyl-L-gamma-glutamyl phosphate(3-) + proton + Nicotinamide adenine dinucleotide phosphate - reduced  (cytoplasm)
   Genes: 546268.4.1950_5.peg

7. L-Glutamate 5-Semialdehyde Dehydratase (Spontaneous) (G5SADs)
   L-Glutamate 5-semialdehyde => 1-Pyrroline-5-carboxylate + Water + proton  (cytoplasm)

Genes: 546268.4.1477_1.peg, 546268.4.752_19_1.peg, 546268.4.1542_8.peg, 546268.4.1543_8.peg, 546268.4.1950_5.peg, 546268.4.837_21.peg, g.2187.peg.582, g.2187.peg.1633